Non-homologous end-joining - Ralstonia solanacearum PSI07
KEGG pathway rsl03450
Organism: Ralstonia solanacearum PSI07 (Prokaryotes > Bacteria > Betaproteobacteria > Ralstonia)
The steps and any description are KEGG's general ones. This genome's genes are matched to them by orthology.
Class: Genetic Information Processing > Replication and repair

Nonhomologous end joining (NHEJ) eliminates DNA double-strand breaks (DSBs) by direct ligation. NHEJ involves binding of the KU heterodimer to double-stranded DNA ends, recruitment of DNA-PKcs (MRX complex in yeast), processing of ends, and recruitment of the DNA ligase IV (LIG4)-XRCC4 complex, which brings about ligation. A recent study shows that bacteria accomplish NHEJ using just two proteins (Ku and DNA ligase), whereas eukaryotes require many factors. NHEJ repairs DSBs at all stages of the cell cycle, bringing about the ligation of two DNA DSBs without the need for sequence homology, and so is error-prone.

Genes:
* RPSI07_2771: ATP-dependent DNA helicase, Ku domain [K10979]
* RPSI07_2772: ATP dependent DNA ligase [K01971; EC 6.5.1.1]
